# Novobiocin biosynthesis - Psychroserpens ponticola
KEGG pathway ppon00401
Organism: Psychroserpens ponticola (Prokaryotes > Bacteria > Bacteroidota > Psychroserpens)
The steps and any description are KEGG's general ones. This genome's genes are matched to them by orthology.
Class: Metabolism > Biosynthesis of other secondary metabolites

## Reactions
- L-Tyrosine <=> 3-(4-Hydroxyphenyl)pyruvate. L-Tyrosine + 2-Oxoglutarate <=> 3-(4-Hydroxyphenyl)pyruvate + L-Glutamate (R00734, EC 2.6.1.1, 2.6.1.9). Catalysed by aspartate aminotransferase: MUN68_001360, MUN68_001835, MUN68_013585; histidinol-phosphate aminotransferase: hisC (MUN68_006935).
- Prephenate => 3-(4-Hydroxyphenyl)pyruvate. Prephenate + NAD+ <=> 3-(4-Hydroxyphenyl)pyruvate + CO2 + NADH + H+ (R01728, EC 1.3.1.12). Catalysed by prephenate dehydrogenase: MUN68_001390.
